Glyoxylate and dicarboxylate metabolism in Kluyveromyces lactis
Subsystem of Kluyveromyces_lactis (Yeast-Species-GEMs, models), a genome-scale metabolic model of Kluyveromyces lactis. It holds 33 reactions and 28 genes.

reaction | equation | compartment | EC | gene rule | PMID
r_0103: acetyl-CoA C-acetyltransferase | 2 acetyl-CoA ⇌ acetoacetyl-CoA + CoA | cytoplasm | 2.3.1.9 | ERG10 [Q6CR40_KLULA] | -
r_0255: catalase | 2 hydrogen peroxide → 2 H2O + oxygen | cytoplasm | 1.11.1.6 | CTT1 [Q6CQS8_KLULA] | -
r_0256: catalase | 2 hydrogen peroxide → 2 H2O + oxygen | peroxisome | 1.11.1.6 | CTA1 [Q6CR58_KLULA] | -
r_0303: citrate to cis-aconitate(3-), cytoplasmic | citrate ⇌ cis-aconitate + H2O | cytoplasm | 4.2.1.3 | ACO1 [YLR304C] | -
r_2305: cis-aconitate(3-) to isocitrate | cis-aconitate + H2O ⇌ isocitrate | cytoplasm | 4.2.1.3 | ACO1 [YLR304C] | -
r_0662: isocitrate lyase | isocitrate → glyoxylate + succinate | cytoplasm | 4.1.3.1, 4.1.3.30 | ICL1 [ACEA_KLULA] | -
r_0156: alanine glyoxylate aminotransferase | glyoxylate + L-alanine → L-glycine + pyruvate | cytoplasm | 2.6.1.44 | AGX1 [Q6CKQ2_KLULA] | -
r_0502: glycine hydroxymethyltransferase | L-serine + THF ⇌ 5,10-methylenetetrahydrofolate + H2O + L-glycine | cytoplasm | 2.1.2.1 | SHM2 [YLR058C] | -
r_0716: malate synthase | acetyl-CoA + glyoxylate + H2O → (S)-malate + CoA + H+ | cytoplasm | 2.3.3.9 | DAL7 [YIR031C] or MLS1 [Q6CIU4_KLULA] | -
r_0714: malate dehydrogenase, cytoplasmic | (S)-malate + NAD ⇌ H+ + NADH + oxaloacetate | cytoplasm | 1.1.1.37 | MDH2 [Q6CP51_KLULA] | -
r_0476: glutamine synthetase | ammonium + ATP + L-glutamate → ADP + H+ + L-glutamine + phosphate | cytoplasm | 6.3.1.2 | GLN1 [GLNA_KLULA] | -
r_0503: glycine hydroxymethyltransferase | L-serine + THF ⇌ 5,10-methylenetetrahydrofolate + H2O + L-glycine | mitochondrion | 2.1.2.1 | SHM1 [GLYM_KLULA] | -
r_0501: glycine cleavage system | L-glycine + NAD + THF → 5,10-methylenetetrahydrofolate + ammonium + CO2 + NADH | mitochondrion | 1.4.4.2, 1.8.1.4, 2.1.2.10 | GCV3 [Q6CY31_KLULA] and GCV1 [Q6CW56_KLULA] and LPD1 [Q6CR80_KLULA] and GCV2 [Q6CR09_KLULA] | -
r_0504: glycine-cleavage complex (lipoamide) | H+ + L-glycine + lipoamide → CO2 + S(8)-aminomethyldihydrolipoamide | mitochondrion | 1.4.4.2, 1.8.1.4, 2.1.2.10 | GCV3 [Q6CY31_KLULA] and GCV1 [Q6CW56_KLULA] and LPD1 [Q6CR80_KLULA] and GCV2 [Q6CR09_KLULA] | -
r_0509: glycine-cleavage system (lipoamide) | S(8)-aminomethyldihydrolipoamide + THF → 5,10-methylenetetrahydrofolate + ammonium + dihydrolipoamide | mitochondrion | 1.4.4.2, 1.8.1.4, 2.1.2.10 | GCV3 [Q6CY31_KLULA] and GCV1 [Q6CW56_KLULA] and LPD1 [Q6CR80_KLULA] and GCV2 [Q6CR09_KLULA] | -
r_0505: glycine-cleavage complex (lipoamide) | dihydrolipoamide + NAD → H+ + lipoamide + NADH | mitochondrion | 1.2.4.2, 1.4.4.2, 1.8.1.4, 2.1.2.10, 2.3.1.61 | (GCV3 [Q6CY31_KLULA] and GCV1 [Q6CW56_KLULA] and LPD1 [Q6CR80_KLULA] and GCV2 [Q6CR09_KLULA]) or (KGD2 [Q6CQK0_KLULA] and LPD1 [Q6CR80_KLULA] and KGD1 [Q6CLA7_KLULA]) | -
r_0832: oxoglutarate dehydrogenase (lipoamide) | 2-oxoglutarate + H+ + lipoamide → CO2 + S(8)-succinyldihydrolipoamide | mitochondrion | 1.2.4.2, 1.8.1.4, 2.3.1.61 | KGD2 [Q6CQK0_KLULA] and LPD1 [Q6CR80_KLULA] and KGD1 [Q6CLA7_KLULA] | -
r_0831: oxoglutarate dehydrogenase (dihydrolipoamide S-succinyltransferase) | CoA + S(8)-succinyldihydrolipoamide → dihydrolipoamide + succinyl-CoA | mitochondrion | 1.2.4.2, 1.8.1.4, 2.3.1.61 | KGD2 [Q6CQK0_KLULA] and LPD1 [Q6CR80_KLULA] and KGD1 [Q6CLA7_KLULA] | -
r_0506: glycine-cleavage complex (lipoylprotein) | H+ + L-glycine + lipoylprotein → CO2 + S(8)-aminomethyldihydrolipoylprotein | mitochondrion | 1.4.4.2, 1.8.1.4, 2.1.2.10 | GCV3 [Q6CY31_KLULA] and GCV1 [Q6CW56_KLULA] and LPD1 [Q6CR80_KLULA] and GCV2 [Q6CR09_KLULA] | -
r_0507: glycine-cleavage complex (lipoylprotein) | S(8)-aminomethyldihydrolipoylprotein + THF → 5,10-methylenetetrahydrofolate + ammonium + dihydrolipoylprotein | mitochondrion | 1.4.4.2, 1.8.1.4, 2.1.2.10 | GCV3 [Q6CY31_KLULA] and GCV1 [Q6CW56_KLULA] and LPD1 [Q6CR80_KLULA] and GCV2 [Q6CR09_KLULA] | -
r_0508: glycine-cleavage complex (lipoylprotein) | dihydrolipoylprotein + NAD → H+ + lipoylprotein + NADH | mitochondrion | 1.4.4.2, 1.8.1.4, 2.1.2.10 | GCV3 [Q6CY31_KLULA] and GCV1 [Q6CW56_KLULA] and LPD1 [Q6CR80_KLULA] and GCV2 [Q6CR09_KLULA] | -
r_0713: malate dehydrogenase | (S)-malate + NAD ⇌ H+ + NADH + oxaloacetate | mitochondrion | 1.1.1.37 | MDH1 [Q6CIK3_KLULA] | -
r_0028: 2-methylcitrate synthase | H2O + oxaloacetate + propionyl-CoA → 2-methylcitrate + CoA + H+ | mitochondrion | 2.3.3.1 | CIT3 [Q6CN97_KLULA] | -
r_0300: citrate synthase | acetyl-CoA + H2O + oxaloacetate → citrate + CoA + H+ | mitochondrion | 2.3.3.1 | CIT1 [F2Z606_KLULA] or CIT3 [Q6CN97_KLULA] | -
r_0302: citrate to cis-aconitate(3-) | citrate ⇌ cis-aconitate + H2O | mitochondrion | 4.2.1.3 | ACO1 [YLR304C] | -
r_0280: cis-aconitate(3-) to isocitrate | cis-aconitate + H2O ⇌ isocitrate | mitochondrion | 4.2.1.3 | ACO1 [YLR304C] | -
r_0717: malate synthase | acetyl-CoA + glyoxylate + H2O → (S)-malate + CoA + H+ | peroxisome | 2.3.3.9 | MLS1 [Q6CIU4_KLULA] | -
r_0715: malate dehydrogenase, peroxisomal | (S)-malate + NAD ⇌ H+ + NADH + oxaloacetate | peroxisome | 1.1.1.37 | MDH3 [Q6CJP3_KLULA] | -
r_0301: citrate synthase, peroxisomal | acetyl-CoA + H2O + oxaloacetate → citrate + CoA + H+ | peroxisome | 2.3.3.16 | CIT2 [YCR005C] | -
r_0734: methylisocitrate lyase | (2S,3R)-3-hydroxybutane-1,2,3-tricarboxylic acid → pyruvate + succinate | mitochondrion | 4.1.3.30 | ICL2 [Q6CNB1_KLULA] | -
r_0961: pyruvate dehydrogenase | CoA + NAD + pyruvate → acetyl-CoA + CO2 + NADH | mitochondrion | 1.2.4.1, 1.8.1.4, 2.3.1.12 | PDB1 [Q6CKM3_KLULA] and PDA1 [ODPA_KLULA] and LPD1 [Q6CR80_KLULA] and PDX1 [Q6CNU8_KLULA] and LAT1 [Q6CL95_KLULA] | -
r_0104: acetyl-CoA C-acetyltransferase | 2 acetyl-CoA ⇌ acetoacetyl-CoA + CoA | mitochondrion | 2.3.1.9 | ERG10 [Q6CR40_KLULA] | -
r_1030: tetrahydrofolate aminomethyltransferase | 5,10-methenyl-THF + H2O → 5-formyltetrahydrofolic acid + H+ | mitochondrion | 1.4.4.2, 1.8.1.4, 2.1.2.10 | GCV3 [Q6CY31_KLULA] and GCV1 [Q6CW56_KLULA] and LPD1 [Q6CR80_KLULA] and GCV2 [Q6CR09_KLULA] | -